Purine synthesis in Citrobacter rodentium ICC168
Subsystem of AGORA2 Citrobacter rodentium ICC168, a genome-scale metabolic model of Citrobacter rodentium ICC168, version 2.01. It holds 13 reactions and 12 genes.

1. adenylsuccinate lyase, EC 4.3.2.2
   N6-(1,2-Dicarboxyethyl)-AMP ⇌ AMP + Fumarate  (cytosol)
   Genes: ROD_RS06110

2. adenylosuccinate lyase, EC 4.3.2.2
   (S)-2-[5-Amino-1-(5-phospho-D-ribosyl)imidazole-4-carboxamido]succinate ⇌ 5-Amino-1-(5-Phospho-D-ribosyl)imidazole-4-carboxamide + Fumarate  (cytosol)
   Genes: ROD_RS06110

3. Phosphoribosylaminoimidazolecarboxamide Formyltransferase, EC 2.1.2.3
   10-Formyltetrahydrofolate + 5-Amino-1-(5-Phospho-D-ribosyl)imidazole-4-carboxamide ⇌ 5-Formamido-1-(5-phospho-D-ribosyl)imidazole-4-carboxamide + 5,6,7,8-Tetrahydrofolate  (cytosol)
   Genes: ROD_RS18470 and ROD_RS18470

4. IMP Cyclohydrolase, EC 2.1.2.3, 3.5.4.10
   H2O + IMP ⇌ 5-Formamido-1-(5-phospho-D-ribosyl)imidazole-4-carboxamide  (cytosol)
   Genes: ROD_RS18470 and ROD_RS18470

5. Glutamine Phosphoribosyldiphosphate Amidotransferase, EC 2.4.2.14
   L-glutamine + H2O + 5-Phospho-alpha-D-ribose 1-diphosphate → L-glutamate + Diphosphate + 5-Phospho-beta-D-ribosylamine  (cytosol)
   Genes: ROD_RS13445

6. phosphoribosylglycinamide synthetase, EC 6.3.4.13
   ATP + Glycine + 5-Phospho-beta-D-ribosylamine → ADP + N1-(5-Phospho-D-ribosyl)glycinamide + H+ + phosphate  (cytosol)
   Genes: ROD_RS18475

7. phosphoribosylglycinamide formyltransferase, irreversible, EC 2.1.2.2
   10-Formyltetrahydrofolate + N1-(5-Phospho-D-ribosyl)glycinamide → N2-Formyl-N1-(5-phospho-D-ribosyl)glycinamide + H+ + 5,6,7,8-Tetrahydrofolate  (cytosol)
   Genes: ROD_RS12075

8. Phosphoribosylformylglycinamidine Synthase, EC 6.3.5.3
   ATP + N2-Formyl-N1-(5-phospho-D-ribosyl)glycinamide + L-glutamine + H2O → ADP + 2-(Formamido)-N1-(5-phospho-D-ribosyl)acetamidine + L-glutamate + H+ + phosphate  (cytosol)
   Genes: ROD_RS12355 and ROD_RS12355 and unknown gene

9. phosphoribosylaminoimidazole synthase, EC 6.3.3.1
   ATP + 2-(Formamido)-N1-(5-phospho-D-ribosyl)acetamidine → ADP + 5-amino-1-(5-phospho-D-ribosyl)imidazole + 2 H+ + phosphate  (cytosol)
   Genes: ROD_RS12070

10. Phosphoribosylaminoimidazole carboxylase, EC 4.1.1.21
   5-amino-1-(5-phospho-D-ribosyl)imidazole + ATP + Bicarbonate → 5-amino-1-(5-phospho-D-ribosyl)imidazole-4-carboxylate + ADP + H+ + phosphate  (cytosol)
   Genes: ROD_RS02790 and ROD_RS02795

11. phosphoribosylaminoimidazolesuccinocarboxamide synthase, EC 6.3.2.6
   5-amino-1-(5-phospho-D-ribosyl)imidazole-4-carboxylate + L-aspartate + ATP → (S)-2-[5-Amino-1-(5-phospho-D-ribosyl)imidazole-4-carboxamido]succinate + ADP + H+ + phosphate  (cytosol)
   Genes: ROD_RS11995

12. GAR transformylase-T, EC 2.1.2.-
   ATP + Formate + N1-(5-Phospho-D-ribosyl)glycinamide → ADP + N2-Formyl-N1-(5-phospho-D-ribosyl)glycinamide + H+ + phosphate  (cytosol)
   Genes: ROD_RS09360

13. Insosine Kinase, EC 2.7.1.73
   ATP + Inosine → ADP + H+ + IMP  (cytosol)
   Genes: ROD_RS02695

Genes: ROD_RS06110, ROD_RS18470, ROD_RS02790, ROD_RS02795, ROD_RS12075, ROD_RS09360, ROD_RS13445, ROD_RS02695, ROD_RS18475, ROD_RS12070, ROD_RS11995, ROD_RS12355